# Sesquiterpenoid and triterpenoid biosynthesis - Kibdelosporangium phytohabitans
KEGG pathway kphy00909
Organism: Kibdelosporangium phytohabitans (Prokaryotes > Bacteria > Actinomycetota > Kibdelosporangium)
The steps and any description are KEGG's general ones. This genome's genes are matched to them by orthology.
Class: Metabolism > Metabolism of terpenoids and polyketides

Reactions
- trans,trans-Farnesyl diphosphate => Presqualene diphosphate. 2 trans,trans-Farnesyl diphosphate <=> Diphosphate + Presqualene diphosphate (R00702, EC 2.5.1.21). Catalysed by farnesyl-diphosphate farnesyltransferase: AOZ06_17435.
- Presqualene diphosphate => Squalene. Presqualene diphosphate + NADPH + H+ <=> Diphosphate + Squalene + NADP+ (R02872, EC 2.5.1.21). Catalysed by farnesyl-diphosphate farnesyltransferase: AOZ06_17435.
- trans,trans-Farnesyl diphosphate => (1E,4S,5E,7R)-Germacra-1(10),5-dien-11-ol. trans,trans-Farnesyl diphosphate + H2O <=> (1E,4S,5E,7R)-Germacra-1(10),5-dien-11-ol + Diphosphate (R07647, EC 4.2.3.22). Catalysed by germacradienol/geosmin synthase: AOZ06_40930.
- (1E,4S,5E,7R)-Germacra-1(10),5-dien-11-ol => Geosmin. (1E,4S,5E,7R)-Germacra-1(10),5-dien-11-ol + H2O <=> Geosmin + Acetone (R09487, EC 4.1.99.16). Catalysed by germacradienol/geosmin synthase: AOZ06_40930.
- trans,trans-Farnesyl diphosphate => (-)-Germacrene D. trans,trans-Farnesyl diphosphate <=> (-)-Germacrene D + Diphosphate (R07648, EC 4.2.3.75). Catalysed by germacradienol/geosmin synthase: AOZ06_40930.
